Organism: Zea mays

Receptors in cell-cell communication lists:
1. A0A3L6DYT0: listed by PlantPhoneDB; from orthologs
2. A0A3L6FIW6: listed by PlantPhoneDB; from orthologs
3. LOC103632922: listed by PlantPhoneDB; from orthologs
4. LOC103642983: listed by PlantPhoneDB; from orthologs

Ligand: LOC100284338